Bacterial chemotaxis - Dyella kyungheensis
KEGG pathway dky02030
Organism: Dyella kyungheensis (Prokaryotes > Bacteria > other Gammaproteobacteria > Dyella)
Genes are placed on KEGG's reference pathway by orthology. The organism may not use every step.
Only part of this genome's gene assignments is listed here.
Class: Cellular Processes > Cell motility

[Interactions and regulation (reference wiring, genes placed by orthology)]
fliM acts indirectly on motA.

[Genes]
ACN9MB_16970: CheR family methyltransferase [K00575; EC 2.1.1.80]
fliM (ACN9MB_17105): flagellar motor switch protein FliM [K02416]
motA (ACN9MB_06855): flagellar motor stator protein MotA [K02556]
ACN9MB_07195: chemotaxis protein CheD [K03411; EC 3.5.1.44]
ACN9MB_17240: chemotaxis protein [K03415]
